Glycogen biosynthesis in Zygotorulaspora mrakii

Class: Glycan biosynthesis. Proteins placed by automatic annotation (unreviewed entries).

Member: glycogen(starch) synthase (EC 2.4.1.11). Genes: HG535_0A08240 (A0A7H9AWT6)
  [(1->4)-alpha-D-glucosyl](n) + UDP-alpha-D-glucose = [(1->4)-alpha-D-glucosyl](n+1) + UDP + H(+) [RHEA:18549]
Other members. Genes: HG535_0B03970 (A0A7H9AYW5)
